Organism: Sediminitomix flava. Proteins placed by automatic annotation (unreviewed entries).

Sub-pathway: (S)-tetrahydrodipicolinate from L-aspartate
Step 1 of 4: aspartate kinase (EC 2.7.2.4). Genes: BC781_103249 (A0A315Z9Z4), BC781_102391 (A0A315ZB92)
  L-aspartate + ATP = 4-phospho-L-aspartate + ADP [RHEA:23776]
Step 1 of 4: aspartate kinase (EC 2.7.2.4); homoserine dehydrogenase (EC 1.1.1.3). Genes: BC781_1011373 (A0A316A5D9)
  L-aspartate + ATP = 4-phospho-L-aspartate + ADP [RHEA:23776]
  L-homoserine + NAD(+) = L-aspartate 4-semialdehyde + NADH + H(+) [RHEA:15757]
  L-homoserine + NADP(+) = L-aspartate 4-semialdehyde + NADPH + H(+) [RHEA:15761]
Step 2 of 4: aspartate-semialdehyde dehydrogenase (EC 1.2.1.11). Genes: asd (BC781_1112, A0A315YXS2)
  L-aspartate 4-semialdehyde + phosphate + NADP(+) = 4-phospho-L-aspartate + NADPH + H(+) [RHEA:24284]
Step 3 of 4: 4-hydroxy-tetrahydrodipicolinate synthase (EC 4.3.3.7). Genes: dapA (BC781_10283, A0A315ZB08)
  L-aspartate 4-semialdehyde + pyruvate = (2S,4S)-4-hydroxy-2,3,4,5-tetrahydrodipicolinate + H2O + H(+) [RHEA:34171]
Step 4 of 4: 4-hydroxy-tetrahydrodipicolinate reductase (EC 1.17.1.8). Genes: dapB (BC781_10587, A0A315Z7A9)
  (S)-2,3,4,5-tetrahydrodipicolinate + NADP(+) + H2O = (2S,4S)-4-hydroxy-2,3,4,5-tetrahydrodipicolinate + NADPH + H(+) [RHEA:35331]
  (S)-2,3,4,5-tetrahydrodipicolinate + NAD(+) + H2O = (2S,4S)-4-hydroxy-2,3,4,5-tetrahydrodipicolinate + NADH + H(+) [RHEA:35323]

Sub-pathway: DL-2,6-diaminopimelate from LL-2,6-diaminopimelate
Step 1 of 1: diaminopimelate epimerase (EC 5.1.1.7). Genes: dapF (BC781_102915, A0A315ZEU6)
  (2S,6S)-2,6-diaminopimelate = meso-2,6-diaminopimelate [RHEA:15393]

Sub-pathway: L-lysine from DL-2,6-diaminopimelate
Step 1 of 1: diaminopimelate decarboxylase (EC 4.1.1.20). Genes: lysA (BC781_101492, A0A315ZFQ0)
  meso-2,6-diaminopimelate + H(+) = L-lysine + CO2 [RHEA:15101]

Pathway: L-lysine biosynthesis via DAP pathway (amino-acid biosynthesis) in Sediminitomix flava.
